EMBL GEMs Thermoflavimicrobium dichotomicum DSM 44778: Carbohydrates and related molecules
Organism: Thermoflavimicrobium dichotomicum DSM 44778
12 reactions and 9 genes.
The model file names no subsystems; reactions are grouped by the subsystem or pathway that their identifiers have in BiGG, VMH, KEGG or MetaCyc, so a group may be only a fragment of its pathway.

- H2O + Nicotinamide adenine dinucleotide + Propanal => 2 H+ + Nicotinamide adenine dinucleotide - reduced + Propionate (n-C3:0) in the cytosol. Aldehyde dehydrogenase  propanal  NAD, encoded by WP_093231495.1.
- H2O + Nicotinamide adenine dinucleotide + Aminoacetaldehyde => Glycine + H+ + Nicotinamide adenine dinucleotide - reduced in the cytosol. Aldehyde dehydrogenase  aminoacetaldehyde  NAD, encoded by WP_093231495.1.
- H2O + Nicotinamide adenine dinucleotide + Hexanal => 2 H+ + Hexanoate (n-C6:0) + Nicotinamide adenine dinucleotide - reduced in the cytosol. Aldehyde dehydrogenase  hexanal  NAD (EC 1.2.1.3, 1.2.1.36, 1.2.1.48), encoded by WP_093231495.1.
- L-Arabinose + H+ + Nicotinamide adenine dinucleotide phosphate - reduced <=> Nicotinamide adenine dinucleotide phosphate + L Arabinitol in the cytosol. Arabinose reductase (EC 1.1.1.2, 1.1.1.21), encoded by WP_093231175.1.
- H2O + Formamide => Formate + Ammonium in the cytosol. FORAMD (EC 3.5.1.49), no gene assigned.
- 2 Glyoxylate + H+ => CO2 + 2 Hydroxy 3 oxopropanoate in the cytosol. Glyoxalate carboligase (EC 4.1.1.47), encoded by WP_093229042.1.
- (R)-Glycerate + Nicotinamide adenine dinucleotide <=> H+ + Nicotinamide adenine dinucleotide - reduced + 2 Hydroxy 3 oxopropanoate in the cytosol. 2 hydroxy 3 oxopropionate reductase  NAD (EC 1.1.1, 1.1.1.60), encoded by WP_093231280.1.
- ATP + D Gluconate => 6-Phospho-D-gluconate + ADP + H+ in the cytosol. Gluconokinase (EC 2.7.1.12), encoded by WP_093230207.1.
- ATP + 2-Inosose => ADP + Dihydroxyacetone phosphate + 2 H+ + Malonate semialdehyde in the cytosol. Inositol catabolic reactions  lumped, no gene assigned.
- 2-Methylcitrate <=> Methylisocitrate in the cytosol. Methyl cis aconitase, no gene assigned.
- H2O + Salicin 6-phosphate => D-Glucose 6-phosphate + 2 Hydroxymethyl phenol in the cytosol. Salicin 6 phosphate glucohydrolase (EC 3.2.1.86), encoded by WP_093231665.1.
- Flavin adenine dinucleotide reduced [cytosol] + 2 H+ [extracellular space] + Menaquinone 7 [cytosol] => Flavin adenine dinucleotide oxidized [cytosol] + 2 H+ [cytosol] + Menaquinol 7 [cytosol]. Succinate dehydrogenase, encoded by WP_093227784.1 and WP_093227785.1 and WP_093227787.1.